A KEGG organism pathway
Organism: Pectobacterium actinidiae (Prokaryotes > Bacteria > Enterobacteria > Pectobacterium)
Derived from the reference map by orthology, which does not show that the pathway is active here.

## Reaction sequence 1
(1) D-Fructose 6-phosphate => D-Glucosamine 6-phosphate. L-Glutamine + D-Fructose 6-phosphate <=> L-Glutamate + D-Glucosamine 6-phosphate (R00768, EC 2.6.1.16). Catalysed by glutamine---fructose-6-phosphate transaminase (isomerizing): glmS (M9782_02185).
(2) D-Glucosamine 6-phosphate <=> alpha-D-Glucosamine 1-phosphate. alpha-D-Glucosamine 1-phosphate <=> D-Glucosamine 6-phosphate (R02060, EC 5.4.2.10). Catalysed by phosphoglucosamine mutase: glmM (M9782_05425).
(3) alpha-D-Glucosamine 1-phosphate => N-Acetyl-alpha-D-glucosamine 1-phosphate. Acetyl-CoA + alpha-D-Glucosamine 1-phosphate <=> CoA + N-Acetyl-alpha-D-glucosamine 1-phosphate (R05332, EC 2.3.1.157). Catalysed by bifunctional UDP-N-acetylglucosamine pyrophosphorylase / glucosamine-1-phosphate N-acetyltransferase: glmU (M9782_02190).
(4) N-Acetyl-alpha-D-glucosamine 1-phosphate => UDP-N-acetyl-alpha-D-glucosamine. UTP + N-Acetyl-alpha-D-glucosamine 1-phosphate <=> Diphosphate + UDP-N-acetyl-alpha-D-glucosamine (R00416, EC 2.7.7.23). Catalysed by bifunctional UDP-N-acetylglucosamine pyrophosphorylase / glucosamine-1-phosphate N-acetyltransferase: glmU.
(5) UDP-N-acetyl-alpha-D-glucosamine => UDP-N-acetyl-3-(1-carboxyvinyl)-D-glucosamine. Phosphoenolpyruvate + UDP-N-acetyl-alpha-D-glucosamine <=> UDP-N-acetyl-3-(1-carboxyvinyl)-D-glucosamine + Orthophosphate (R00660, EC 2.5.1.7). Catalysed by UDP-N-acetylglucosamine 1-carboxyvinyltransferase: murA (M9782_03780).
(6) UDP-N-acetyl-3-(1-carboxyvinyl)-D-glucosamine => UDP-N-acetylmuramate. UDP-N-acetylmuramate + NAD+ <=> UDP-N-acetyl-3-(1-carboxyvinyl)-D-glucosamine + NADH + H+ (R03191, EC 1.3.1.98). Catalysed by UDP-N-acetylmuramate dehydrogenase: murB (M9782_03290). Alternatively: UDP-N-acetylmuramate + NADP+ <=> UDP-N-acetyl-3-(1-carboxyvinyl)-D-glucosamine + NADPH + H+ (R03192, EC 1.3.1.98). Catalysed by UDP-N-acetylmuramate dehydrogenase: murB.

## Reaction sequence 2
(1) alpha-D-Glucose => alpha-D-Glucose 6-phosphate. ATP + alpha-D-Glucose <=> ADP + alpha-D-Glucose 6-phosphate (R01786, EC 2.7.1.2). Catalysed by glucokinase: glk (M9782_08985).
(2) alpha-D-Glucose 6-phosphate <=> D-Glucose 1-phosphate. D-Glucose 1-phosphate <=> alpha-D-Glucose 6-phosphate (R00959, EC 5.4.2.2). Catalysed by phosphoglucomutase: pgm (M9782_08655).
(3) D-Glucose 1-phosphate <=> UDP-glucose. UTP + D-Glucose 1-phosphate <=> Diphosphate + UDP-glucose (R00289, EC 2.7.7.9). Catalysed by UTP--glucose-1-phosphate uridylyltransferase: M9782_09170, galU (M9782_12460).

## Reaction sequence 3
(1) alpha-D-Galactose => alpha-D-Galactose 1-phosphate. ATP + alpha-D-Galactose <=> ADP + alpha-D-Galactose 1-phosphate (R01092, EC 2.7.1.6). Catalysed by galactokinase: galK (M9782_17195).
(2) alpha-D-Galactose 1-phosphate <=> UDP-alpha-D-galactose. UDP-glucose + alpha-D-Galactose 1-phosphate <=> D-Glucose 1-phosphate + UDP-alpha-D-galactose (R00955, EC 2.7.7.12). Catalysed by UDPglucose--hexose-1-phosphate uridylyltransferase: galT (M9782_17200).

## Further reactions
1,6-Anhydro-N-acetyl-beta-muramate => N-Acetylmuramic acid 6-phosphate. ATP + 1,6-Anhydro-N-acetyl-beta-muramate + H2O <=> ADP + N-Acetylmuramic acid 6-phosphate (R12755, EC 2.7.1.170). Catalysed by anhydro-N-acetylmuramic acid kinase: anmK (M9782_14410).
UDP-glucose => UDP-glucuronate. UDP-glucose + H2O + 2 NAD+ <=> UDP-glucuronate + 2 NADH + 2 H+ (R00286, EC 1.1.1.22). Catalysed by UDPglucose 6-dehydrogenase: M9782_17080.
N-Acetyl-D-glucosamine => N-Acetyl-D-glucosamine 6-phosphate. ATP + N-Acetyl-D-glucosamine <=> ADP + N-Acetyl-D-glucosamine 6-phosphate (R01201, EC 2.7.1.59). Catalysed by N-acetylglucosamine kinase: nagK (M9782_14965).
D-Fructose 6-phosphate <=> D-Mannose 6-phosphate. D-Mannose 6-phosphate <=> D-Fructose 6-phosphate (R00772, EC 5.3.1.8). Catalysed by mannose-6-phosphate isomerase: manA (M9782_00435), manA (M9782_12745).
UDP-glucose <=> UDP-alpha-D-galactose (R00291, EC 5.1.3.2). Catalysed by UDP-glucose 4-epimerase: galE (M9782_08925).
D-Glucosamine 6-phosphate => D-Fructose 6-phosphate. D-Glucosamine 6-phosphate + H2O <=> D-Fructose 6-phosphate + Ammonia (R00765, EC 3.5.99.6). Catalysed by glucosamine-6-phosphate deaminase: nagB (M9782_08610).
UDP-N-acetyl-alpha-D-glucosamine <=> UDP-N-acetyl-D-mannosamine (R00420, EC 5.1.3.14). Catalysed by UDP-N-acetylglucosamine 2-epimerase (non-hydrolysing): wecB (M9782_00765).
N-Acetyl-D-glucosamine 6-phosphate => D-Glucosamine 6-phosphate. N-Acetyl-D-glucosamine 6-phosphate + H2O <=> D-Glucosamine 6-phosphate + Acetate (R02059, EC 3.5.1.25). Catalysed by N-acetylglucosamine-6-phosphate deacetylase: nagA (M9782_08605).
N-Acetyl-D-glucosamine => N-Acetyl-D-glucosamine 6-phosphate. Protein N(pi)-phospho-L-histidine + N-Acetyl-D-glucosamine <=> Protein histidine + N-Acetyl-D-glucosamine 6-phosphate (R05199, EC 2.7.1.193). Catalysed by sugar PTS system EIIA component: crr (M9782_06500); N-acetylglucosamine PTS system EIICBA or EIICB component: nagE (M9782_08615).
D-Glucosamine => D-Glucosamine 6-phosphate. ATP + D-Glucosamine <=> ADP + D-Glucosamine 6-phosphate (R01961, EC 2.7.1.8). Catalysed by glucosamine kinase: M9782_20005, M9782_20000.
Chitobiose => N-Acetyl-D-glucosamine. Chitobiose + H2O <=> 2 N-Acetyl-D-glucosamine (R00022, EC 3.2.1.52). Catalysed by beta-N-acetylhexosaminidase: nagZ (M9782_15025).
N-Acetylmuramic acid 6-phosphate <=> N-Acetyl-D-glucosamine 6-phosphate. (R)-Lactate + N-Acetyl-D-glucosamine 6-phosphate <=> N-Acetylmuramic acid 6-phosphate + H2O (R08555, EC 4.2.1.126). Catalysed by N-acetylmuramic acid 6-phosphate etherase: murQ (M9782_17815).
N-Acetylmuramate => N-Acetylmuramic acid 6-phosphate. N-Acetylmuramate + Protein N(pi)-phospho-L-histidine <=> N-Acetylmuramic acid 6-phosphate + Protein histidine (R08559, EC 2.7.1.192). Catalysed by sugar PTS system EIIA component: crr.
alpha-D-Glucose 6-phosphate <=> beta-D-Fructose 6-phosphate (R02740, EC 5.3.1.9). Catalysed by glucose-6-phosphate isomerase: pgi (M9782_21165).
alpha-D-Glucose 6-phosphate <=> D-Fructose 6-phosphate (R13199, EC 5.3.1.9). Catalysed by glucose-6-phosphate isomerase: pgi.
D-Glucose 1-phosphate <=> ADP-glucose. ATP + D-Glucose 1-phosphate <=> Diphosphate + ADP-glucose (R00948, EC 2.7.7.27). Catalysed by glucose-1-phosphate adenylyltransferase: glgC (M9782_00340).
1,4-beta-D-Xylan => D-Xylose. D-Xylose + 1,4-beta-D-Xylan <=> 1,4-beta-D-Xylan + H2O (R01433, EC 3.2.1.37). Catalysed by xylan 1,4-beta-xylosidase: M9782_20470.
D-Mannose => D-Mannose 6-phosphate. Protein N(pi)-phospho-L-histidine + D-Mannose <=> Protein histidine + D-Mannose 6-phosphate (R02630, EC 2.7.1.191). Catalysed by mannose PTS system EIIA component: M9782_00465; mannose PTS system EIIAB component: manX (M9782_12155); mannose PTS system EIIC component: M9782_12150; mannose PTS system EIID component: M9782_12145.
D-Fructose => D-Fructose 6-phosphate. ATP + D-Fructose <=> ADP + D-Fructose 6-phosphate (R00760, EC 2.7.1.4). Catalysed by fructokinase: M9782_04125, mak (M9782_07605).
D-Glucose => alpha-D-Glucose 6-phosphate. Protein N(pi)-phospho-L-histidine + D-Glucose <=> Protein histidine + alpha-D-Glucose 6-phosphate (R02738, EC 2.7.1.199). Catalysed by sugar PTS system EIIA component: crr; glucose PTS system EIICB or EIICBA component: ptsG (M9782_15060); maltose/glucose PTS system EIICB component: M9782_17640.

## Other genes on the map
wecC (M9782_00760): UDP-N-acetyl-D-mannosamine dehydrogenase [K02472; EC 1.1.1.336]
arnA (M9782_17065): bifunctional UDP-4-amino-4-deoxy-L-arabinose formyltransferase/UDP-glucuronic acid oxidase ArnA [K10011; EC 2.1.2.13, 1.1.1.305]
arnB (M9782_17075): UDP-4-amino-4-deoxy-L-arabinose aminotransferase [K07806; EC 2.6.1.87]
arnC (M9782_17070): undecaprenyl-phosphate 4-deoxy-4-formamido-L-arabinose transferase [K10012; EC 2.4.2.53]
arnD (M9782_17060): 4-deoxy-4-formamido-L-arabinose-phosphoundecaprenol deformylase [K13014; EC 3.5.1.-]

Name of this pathway: Amino sugar and nucleotide sugar metabolism - Pectobacterium actinidiae
KEGG pathway pacb00520
Class: Metabolism > Glycan biosynthesis and metabolism

## Modules complete in this genome
UDP-Glc biosynthesis, Glc => UDP-Glc (M00549)
UDP-Gal biosynthesis, Gal => UDP-Gal (M00554)
UDP-GlcNAc biosynthesis, prokaryotes, Fru-6P => UDP-GlcNAc (M00909)
UDP-MurNAc biosynthesis, Fru-6P => UDP-MurNAc (M00995)
